DUMP biosynthesis in Marihabitans asiaticum

Class: Pyrimidine metabolism. Proteins placed by automatic annotation (unreviewed entries).

Sub-pathway: dUMP from dCTP
Step 1 of 1: dCTP deaminase (dUMP-forming) (EC 3.5.4.30). Genes: dcd (FB557_1407, A0A560WDX6)
  dCTP + 2 H2O = dUMP + NH4(+) + diphosphate [RHEA:19205]

Sub-pathway: dUMP from dCTP (dUTP route)
Step 2 of 2: dUTP diphosphatase (EC 3.6.1.23). Genes: dut (FB557_2749, A0A560W6V4)
  dUTP + H2O = dUMP + diphosphate + H(+) [RHEA:10248]
